Aquaporin-mediated transport

Organism: Saccharomyces cerevisiae
Source: Reactome R-SCE-445717; GO: water transport (GO:0006833)

Inferred computationally, by protein orthology, from the curated human pathway; names of forms and residue numbers follow that pathway's proteins.

PMID: 19448080, 15809071, 15924268, 15901243, 19096770, 17222168, 20224213, 16650285, 11773613, 17961083, 15340377, 16107722

Parent pathway: Transport of small molecules
Contains the pathways:
- Passive transport by Aquaporins
- Vasopressin regulates renal water homeostasis via Aquaporins
- Transport of glycerol from adipocytes to the liver by Aquaporins

Participating genes (sub-pathways included) (6): AQY3, BCY1, FPS1, TPK1, TPK2, TPK3